# Lactococcus lactis S11-599

Carbohydrate-active enzymes of this genome, by CAZy family (locus or protein name [GenBank protein]).
Taxonomy ID: 1358
Lineage: cellular organisms; Bacteria; Bacillati; Bacillota; Bacilli; Lactobacillales; Streptococcaceae; Lactococcus
Glycoside Hydrolases (GH) in 43 proteins; GlycosylTransferases (GT) in 31 proteins; Carbohydrate Esterases (CE) in 5 proteins; Auxiliary Activitys (AA) in 1 proteins; Carbohydrate-Binding Modules (CBM) in 10 proteins

GH1
  ACFJ0D_12350 [XTP22651.1]
  ACFJ0D_10245 [XTP22272.1]
  ACFJ0D_04205 [XTP23535.1]
  ACFJ0D_08410 [XTP21939.1]
  ACFJ0D_03090 [XTP23321.1]
GH3
  ACFJ0D_10430 [XTP22307.1]
GH8
  ACFJ0D_02075 [XTP23130.1]
GH13
  ACFJ0D_03250 [XTP23352.1]
  ACFJ0D_11575 [XTP22501.1]
  ACFJ0D_04255 [XTP23952.1]
  ACFJ0D_10865 [XTP22371.1]
  ACFJ0D_04240 [XTP23542.1]
  ACFJ0D_04245 [XTP23543.1]
  ACFJ0D_01775 [XTP23071.1]
GH18+CBM5
  ACFJ0D_05785 [XTP23830.1]
GH20
  ACFJ0D_03255 [XTP23353.1]
GH23
  ACFJ0D_10955 [XTP22387.1]
GH25
  ACFJ0D_02620 (fragment) [XTP23231.1]
  ACFJ0D_00935 [XTP22912.1]
  ACFJ0D_08620 [XTP21979.1]
GH25+CBM50+CBM50
  ACFJ0D_02615 (fragment) [XTP23230.1]
GH31
  ACFJ0D_10860 [XTP22370.1]
  ACFJ0D_10870 [XTP22372.1]
GH32
  ACFJ0D_11455 [XTP22479.1]
GH38
  ACFJ0D_03275 [XTP23357.1]
GH43+CBM91
  ACFJ0D_03325 [XTP23366.1]
GH65
  ACFJ0D_10310 [XTP22284.1]
  ACFJ0D_04235 [XTP23541.1]
GH67
  ACFJ0D_02065 [XTP23128.1]
GH73
  ACFJ0D_02535 [XTP23216.1]
  ACFJ0D_05530 [XTP23790.1]
GH73+CBM50+CBM50+CBM50
  ACFJ0D_10500 [XTP22321.1]
  ACFJ0D_08865 [XTP22024.1]
GH77
  ACFJ0D_11645 [XTP22513.1]
GH85+CBM32
  ACFJ0D_03245 [XTP23351.1]
GH92
  ACFJ0D_03290 [XTP23359.1]
GH125
  ACFJ0D_03280 [XTP23948.1]
GH170
  ACFJ0D_00885 [XTP22902.1]
  ACFJ0D_08390 [XTP21935.1]
GHnc
  ACFJ0D_07960 [XTP21854.1]
GT2
  ACFJ0D_08560 [XTP21968.1]
  ACFJ0D_08550 [XTP21966.1]
  ACFJ0D_11445 [XTP22477.1]
  ACFJ0D_03075 [XTP23318.1]
  ACFJ0D_08140 [XTP21888.1]
  ACFJ0D_11340 [XTP22456.1]
  ACFJ0D_00045 [XTP22743.1]
  ACFJ0D_08530 [XTP21962.1]
  ACFJ0D_01850 [XTP23086.1]
  ACFJ0D_00455 [XTP22822.1]
  ACFJ0D_08045 [XTP21871.1]
  ACFJ0D_12650 [XTP22706.1]
GT4
  ACFJ0D_08570 [XTP21970.1]
  ACFJ0D_06705 [XTP21643.1]
  ACFJ0D_08525 (Cps2T) [XTP21961.1]
  ACFJ0D_03060 [XTP23316.1]
  ACFJ0D_03065 (Asp1) [XTP23317.1]
  ACFJ0D_08580 [XTP21972.1]
  ACFJ0D_06710 [XTP21644.1]
GT5
  ACFJ0D_11660 (GlgA) [XTP22516.1]
GT28
  ACFJ0D_03760 (MurG) [XTP23451.1]
GT35
  ACFJ0D_11665 [XTP22517.1]
GT51
  ACFJ0D_10080 [XTP22241.1]
  ACFJ0D_06570 [XTP21617.1]
  ACFJ0D_10510 [XTP23982.1]
GT111+GT8
  ACFJ0D_00065 [XTP22747.1]
GT113
  ACFJ0D_08585 [XTP21973.1]
GT119
  ACFJ0D_12745 [XTP22725.1]
  ACFJ0D_12695 [XTP22715.1]
  ACFJ0D_11285 [XTP22445.1]
CE4
  ACFJ0D_02070 [XTP23129.1]
  ACFJ0D_11345 [XTP22457.1]
  ACFJ0D_09310 [XTP22096.1]
CE9
  ACFJ0D_02405 (NagA) [XTP23191.1]
CE20
  ACFJ0D_02095 [XTP23133.1]
AA10
  ACFJ0D_05790 [XTP23831.1]
CBM34+GH13
  ACFJ0D_04260 [XTP23545.1]
  ACFJ0D_11670 [XTP22518.1]
CBM48+GH13
  ACFJ0D_08240 [XTP21907.1]
CBM50
  ACFJ0D_00055 [XTP22745.1]